Glyoxylate cycle in Devosia aurantiaca

Class: Carbohydrate metabolism. Proteins placed by automatic annotation (unreviewed entries).

Sub-pathway: (S)-malate from isocitrate
Step 2 of 2: malate synthase (EC 2.3.3.9). Genes: glcB (G5575_11925, A0A6M1SM59)
  glyoxylate + acetyl-CoA + H2O = (S)-malate + CoA + H(+) [RHEA:18181]
